Organism: Neoundibacterium parvum. Proteins placed by automatic annotation (unreviewed entries).

Other members. Genes: EJN92_07495 (A0A3S9HIC0)

Pathway: urate degradation (purine metabolism) in Neoundibacterium parvum.
